Mrps31
Organism: Mus musculus (translated from human by orthology)
Evidence: text mining, prediction, high-throughput screens or automatic expansion of pathway diagrams; not curated as such by hand
Identifier: Q61733
Protein name: Small ribosomal subunit protein mS31

Text-mined or predicted regulation:
Transcription factors without a cited paper, each regulates transcription of Mrps31: Cebpa, Ets1, Fos, Foxa1, Gata2, Hnf4a [PAZAR, DoRothEA confidence D]; Ctcf [ARACNe-GTEx, PAZAR, DoRothEA confidence D]; Gabpa [ENCODE-proximal]